Lipopolysaccharide biosynthesis - Ignatzschineria rhizosphaerae
KEGG pathway ign00540
Organism: Ignatzschineria rhizosphaerae (Prokaryotes > Bacteria > other Gammaproteobacteria > Ignatzschineria)
Projected from a reference pathway through KEGG orthologs, so not all of it need apply to this organism.
Only part of this genome's gene assignments is listed here.
Class: Metabolism > Glycan biosynthesis and metabolism

Lipopolysaccharide (LPS) is the major component of the outer membrane of Gram-negative bacteria consisting of three domains: a hydrophobic anchor called lipid A, a non-repeating core oligosaccharide (OS) and a repetitive glycan polymer called O-antigen or O-polysaccharide (O-PS). The enzymes for the biosynthesis of lipid A are well conserved among Gram-negative bacterial species. The core OS connecting lipid A with O-antigen is divided into inner and outer parts. Five core types, K-12 and R1-R4, are identified in Escherichia coli, with the common inner part composed of Kdo (ketodeoxyoctulosonic acid) and Hep (heptose) residues and the outer part made of various sugar residues. O-antigen is the most variable part used for serotyping of pathogenic Escherichia coli, where about 170 types are known. All three domains are involved in toxicity, pathogenicity, antimicrobial resistance and other activities.

KDO2-lipid A biosynthesis, Raetz pathway, LpxL-LpxM type (module M00060, partly present):
(1) UDP-N-acetyl-alpha-D-glucosamine => UDP-3-O-(3-hydroxytetradecanoyl)-N-acetylglucosamine. (3R)-3-Hydroxytetradecanoyl-[acyl-carrier protein] + UDP-N-acetyl-alpha-D-glucosamine <=> Acyl-carrier protein + UDP-3-O-(3-hydroxytetradecanoyl)-N-acetylglucosamine (R04567, EC 2.3.1.129). Catalysed by UDP-N-acetylglucosamine acyltransferase: lpxA (MMG00_07965).
(2) UDP-3-O-(3-hydroxytetradecanoyl)-N-acetylglucosamine => UDP-3-O-(3-hydroxytetradecanoyl)-D-glucosamine. UDP-3-O-(3-hydroxytetradecanoyl)-N-acetylglucosamine + H2O <=> UDP-3-O-(3-hydroxytetradecanoyl)-D-glucosamine + Acetate (R04587, EC 3.5.1.108). Catalysed by UDP-3-O-[3-hydroxymyristoyl] N-acetylglucosamine deacetylase: lpxC (MMG00_07705).
(3) UDP-3-O-(3-hydroxytetradecanoyl)-D-glucosamine => UDP-2,3-bis(3-hydroxytetradecanoyl)glucosamine. UDP-3-O-(3-hydroxytetradecanoyl)-D-glucosamine + (3R)-3-Hydroxytetradecanoyl-[acyl-carrier protein] <=> UDP-2,3-bis(3-hydroxytetradecanoyl)glucosamine + Acyl-carrier protein (R04550, EC 2.3.1.191). Catalysed by UDP-3-O-[3-hydroxymyristoyl] glucosamine N-acyltransferase: lpxD (MMG00_07975).
(4) UDP-2,3-bis(3-hydroxytetradecanoyl)glucosamine => Lipid X. UDP-2,3-bis(3-hydroxytetradecanoyl)glucosamine + H2O <=> UMP + Lipid X (R04549, EC 3.6.1.54). Catalysed by UDP-2,3-diacylglucosamine hydrolase: MMG00_11260.
(5) UDP-2,3-bis(3-hydroxytetradecanoyl)glucosamine + Lipid X => Lipid A disaccharide. UDP-2,3-bis(3-hydroxytetradecanoyl)glucosamine + Lipid X <=> UDP + Lipid A disaccharide (R04606, EC 2.4.1.182). Catalysed by lipid-A-disaccharide synthase: lpxB (MMG00_07955).
(6) Lipid A disaccharide => 2,3,2'3'-Tetrakis(3-hydroxytetradecanoyl)-D-glucosaminyl-1,6-beta-D-glucosamine 1,4'-bisphosphate. ATP + Lipid A disaccharide <=> ADP + 2,3,2'3'-Tetrakis(3-hydroxytetradecanoyl)-D-glucosaminyl-1,6-beta-D-glucosamine 1,4'-bisphosphate (R04657, EC 2.7.1.130). Catalysed by tetraacyldisaccharide 4'-kinase: lpxK (MMG00_05905).
(7) 2,3,2'3'-Tetrakis(3-hydroxytetradecanoyl)-D-glucosaminyl-1,6-beta-D-glucosamine 1,4'-bisphosphate => 3-Deoxy-D-manno-octulosonyl-lipid IV(A). 2,3,2'3'-Tetrakis(3-hydroxytetradecanoyl)-D-glucosaminyl-1,6-beta-D-glucosamine 1,4'-bisphosphate + CMP-3-deoxy-D-manno-octulosonate <=> 3-Deoxy-D-manno-octulosonyl-lipid IV(A) + CMP (R04658, EC 2.4.99.12). Catalysed by 3-deoxy-D-manno-octulosonic-acid transferase: MMG00_06115.
(8) 3-Deoxy-D-manno-octulosonyl-lipid IV(A) => KDO2-lipid IVA. 3-Deoxy-D-manno-octulosonyl-lipid IV(A) + CMP-3-deoxy-D-manno-octulosonate <=> KDO2-lipid IVA + CMP (R05074, EC 2.4.99.13). Catalysed by 3-deoxy-D-manno-octulosonic-acid transferase: MMG00_06115.
(9) KDO2-lipid IVA => Lauroyl-KDO2-lipid IV(A). Dodecanoyl-[acyl-carrier protein] + KDO2-lipid IVA <=> Lauroyl-KDO2-lipid IV(A) + Acyl-carrier protein (R05146, EC 2.3.1.241). Catalysed by Kdo2-lipid IVA lauroyltransferase/acyltransferase: lpxL (MMG00_07455).
(10) Lauroyl-KDO2-lipid IV(A) => KDO2-lipid A. Reaction R05075.

Further reactions:
Octadecanoyl-[acyl-carrier protein] + H. pylori KDO2-lipid IVA <=> Stearoyl-KDO2-lipid IVA + Acyl-carrier protein (R12193, EC 2.3.1.-). Catalysed by Kdo2-lipid IVA lauroyltransferase/acyltransferase: lpxL.
3-Deoxy-D-manno-octulosonyl-lipid IV(A) + CMP-3-deoxy-D-manno-octulosonate <=> Di[3-deoxy-D-manno-octulosonyl]-lipid IV(A) + CMP (R06285, EC 2.4.99.13). Catalysed by 3-deoxy-D-manno-octulosonic-acid transferase: MMG00_06115.

Other genes on the map:
waaC (MMG00_06860): lipopolysaccharide heptosyltransferase I [K02841; EC 2.4.99.23]
